Wybutosine-tRNA(Phe) biosynthesis in Theileria equi strain WA

Class: tRNA modification. Proteins placed by automatic annotation (unreviewed entries).

Member: tRNA(Phe) 7-[(3-amino-3-carboxypropyl)-4-demethylwyosine(37)-N(4)]-methyltransferase (EC 2.1.1.282). Genes: BEWA_018950 (L0AU27)
  4-demethyl-7-[(3S)-3-amino-3-carboxypropyl]wyosine(37) in tRNA(Phe) + S-adenosyl-L-methionine = 7-[(3S)-3-amino-3-carboxypropyl]wyosine(37) in tRNA(Phe) + S-adenosyl-L-homocysteine + H(+) [RHEA:36635]
